Organism: Arabidopsis thaliana
Source: MapMan bin assignment (MapMan store resource 532)

Genes assigned to this bin (2):
- AT1G34420 (leucine-rich repeat transmembrane protein kinase family protein)
- AT2G41820 (Leucine-rich repeat protein kinase family protein)

MapMan bin: Protein modification > phosphorylation > TKL protein kinase superfamily > LRR-X protein kinase families > protein kinase (LRR-Xc)
Identifier: 18.4.1.10.3
Parent bin: Protein modification > phosphorylation > TKL protein kinase superfamily > LRR-X protein kinase families
